Peptidyl-diphthamide biosynthesis in Methanothermococcus okinawensis IH1

Class: Protein modification. Proteins placed by automatic annotation (unreviewed entries).

Member: diphthine synthase (EC 2.1.1.98). Genes: dphB (Metok_0033, F8AMJ1)
  2-[(3S)-amino-3-carboxypropyl]-L-histidyl-[translation elongation factor 2] + 3 S-adenosyl-L-methionine = diphthine-[translation elongation factor 2] + 3 S-adenosyl-L-homocysteine + 3 H(+) [RHEA:36415]
Member: 2-(3-amino-3-carboxypropyl)histidine synthase (EC 2.5.1.108). Genes: Metok_1263 (F8AJN7)
  L-histidyl-[translation elongation factor 2] + S-adenosyl-L-methionine = 2-[(3S)-amino-3-carboxypropyl]-L-histidyl-[translation elongation factor 2] + S-methyl-5'-thioadenosine + H(+) [RHEA:36783]
